Carbohydrate-active enzymes of one genome, by CAZy family (locus or protein name [GenBank protein]).
Glycoside Hydrolases (GH) in 25 proteins; GlycosylTransferases (GT) in 22 proteins; Polysaccharide Lyases (PL) in 2 proteins; Carbohydrate Esterases (CE) in 3 proteins; Carbohydrate-Binding Modules (CBM) in 4 proteins

GH3
  C2U64_18285 [AUT35612.1]
GH23
  C2U64_11745 [AUT34455.1]
  C2U64_07430 [AUT36146.1]
  C2U64_06010 [AUT33432.1]
  C2U64_13945 [AUT34861.1]
  C2U64_19835 [AUT35891.1]
  C2U64_14725 [AUT35001.1]
  C2U64_05990 [AUT36121.1]
  C2U64_05870 [AUT33406.1]
  C2U64_03890 [AUT33066.1]
GH23+CBM50+CBM50+CBM50+CBM50+CBM50+CBM50+CBM50+CBM50
  C2U64_15405 [AUT35112.1]
GH24
  C2U64_09155 [AUT33991.1]
GH25
  C2U64_19780 [AUT35881.1]
GH103
  C2U64_20745 [AUT36329.1]
  C2U64_07670 (MltB) [AUT33724.1]
GH108
  C2U64_11715 [AUT34449.1]
  C2U64_08785 [AUT33925.1]
  C2U64_07465 [AUT33689.1]
  C2U64_14285 [AUT34921.1]
  C2U64_13910 [AUT34855.1]
  C2U64_14695 [AUT34995.1]
  C2U64_05940 [AUT33419.1]
GHnc
  C2U64_06470 (MltG) [AUT33512.1]
  C2U64_07665 [AUT33723.1]
GT2
  C2U64_16000 (PgaC) [AUT35217.1]
  C2U64_08505 (PgaC) [AUT33875.1]
  C2U64_20420 [AUT35989.1]
  C2U64_20425 [AUT35990.1]
  C2U64_14185 [AUT34904.1]
  C2U64_04325 [AUT33140.1]
  C2U64_06680 [AUT33545.1]
  C2U64_20470 [AUT35999.1]
GT4
  C2U64_04315 [AUT33138.1]
  C2U64_18275 [AUT35610.1]
  C2U64_18600 [AUT35670.1]
  C2U64_17115 [AUT35408.1]
GT19
  C2U64_11400 [AUT34394.1]
GT20
  C2U64_16750 (fragment) [AUT36273.1]
GT28
  C2U64_01960 (MurG) [AUT32730.1]
GT30
  C2U64_02075 [AUT32753.1]
GT51
  C2U64_15745 (MtgA) [AUT35173.1]
  C2U64_07845 (MrcB) [AUT33758.1]
  C2U64_03010 (PonA) [AUT36082.2]
GT119
  C2U64_07675 (RodA) [AUT33725.1]
  C2U64_19545 (FtsW) [AUT35836.1]
GTnc
  C2U64_20475 [AUT36000.1]
PL42
  C2U64_11725 [AUT34451.1]
  C2U64_05930 [AUT36120.1]
CE4
  C2U64_01885 [AUT32717.1]
CE4+GH153
  C2U64_16005 (PgaB) [AUT35218.1]
CE11
  C2U64_01990 [AUT32736.1]
CBM50
  C2U64_19900 [AUT35899.1]
  C2U64_06945 [AUT33596.1]
  C2U64_16665 [AUT35331.1]

Name of this entry: Acinetobacter pittii WCHAP005069.